Lipid IV(A) biosynthesis in Trichlorobacter lovleyi SZ

Class: Glycolipid biosynthesis. Proteins placed by automatic annotation (unreviewed entries).

Sub-pathway: lipid IV(A) from (3R)-3-hydroxytetradecanoyl-[acyl-carrier-protein] and UDP-N-acetyl-alpha-D-glucosamine
Step 2 of 6: UDP-3-O-acyl-N-acetylglucosamine deacetylase (EC 3.5.1.108). Genes: lpxC (Glov_2613, B3E6H9)
  a UDP-3-O-[(3R)-3-hydroxyacyl]-N-acetyl-alpha-D-glucosamine + H2O = a UDP-3-O-[(3R)-3-hydroxyacyl]-alpha-D-glucosamine + acetate [RHEA:67816]
Step 6 of 6: tetraacyldisaccharide 4'-kinase (EC 2.7.1.130). Genes: lpxK (Glov_0771, B3E4I2)
  a lipid A disaccharide + ATP = a lipid IVA + ADP + H(+) [RHEA:67840]
